L-histidine biosynthesis in Actinacidiphila reveromycinica

Class: Amino-acid biosynthesis. Proteins placed by automatic annotation (unreviewed entries).

Sub-pathway: L-histidine from 5-phospho-alpha-D-ribose 1-diphosphate
Step 1 of 9: ATP phosphoribosyltransferase (EC 2.4.2.17). Genes: hisG (RVR_1037, A0A7U3UNR9)
  1-(5-phospho-beta-D-ribosyl)-ATP + diphosphate = 5-phospho-alpha-D-ribose 1-diphosphate + ATP [RHEA:18473]
Step 2 of 9: phosphoribosyl-ATP diphosphatase (EC 3.6.1.31). Genes: hisE (RVR_1038, A0A7U3VLW9)
  1-(5-phospho-beta-D-ribosyl)-ATP + H2O = 1-(5-phospho-beta-D-ribosyl)-5'-AMP + diphosphate + H(+) [RHEA:22828]
Step 3 of 9: phosphoribosyl-AMP cyclohydrolase (EC 3.5.4.19); phosphoribosyl-ATP diphosphatase (EC 3.6.1.31). Genes: hisI (RVR_2172, A0A7U3UQ97)
  1-(5-phospho-beta-D-ribosyl)-5'-AMP + H2O = 1-(5-phospho-beta-D-ribosyl)-5-[(5-phospho-beta-D-ribosylamino)methylideneamino]imidazole-4-carboxamide [RHEA:20049]
  1-(5-phospho-beta-D-ribosyl)-ATP + H2O = 1-(5-phospho-beta-D-ribosyl)-5'-AMP + diphosphate + H(+) [RHEA:22828]
Step 4 of 9: 1-(5-phosphoribosyl)-5-[(5-phosphoribosylamino)methylideneamino]imidazole-4-carboxamide isomerase (EC 5.3.1.16); phosphoribosylanthranilate isomerase (EC 5.3.1.24). Genes: priA (RVR_2183, A0A7U3UQ58)
  1-(5-phospho-beta-D-ribosyl)-5-[(5-phospho-beta-D-ribosylamino)methylideneamino]imidazole-4-carboxamide = 5-[(5-phospho-1-deoxy-D-ribulos-1-ylimino)methylamino]-1-(5-phospho-beta-D-ribosyl)imidazole-4-carboxamide [RHEA:15469]
  N-(5-phospho-beta-D-ribosyl)anthranilate = 1-(2-carboxyphenylamino)-1-deoxy-D-ribulose 5-phosphate [RHEA:21540]
Step 5 of 9: imidazole glycerol-phosphate synthase (EC 4.3.2.10). Genes: hisF (RVR_2176, A0A7U3UM51)
  5-[(5-phospho-1-deoxy-D-ribulos-1-ylimino)methylamino]-1-(5-phospho-beta-D-ribosyl)imidazole-4-carboxamide + L-glutamine = D-erythro-1-(imidazol-4-yl)glycerol 3-phosphate + 5-amino-1-(5-phospho-beta-D-ribosyl)imidazole-4-carboxamide + L-glutamate + H(+) [RHEA:24793]
Step 5 of 9: imidazole glycerol-phosphate synthase (EC 4.3.2.10); glutaminase (EC 3.5.1.2). Genes: hisH (RVR_2181, A0A7U3UQ98)
  5-[(5-phospho-1-deoxy-D-ribulos-1-ylimino)methylamino]-1-(5-phospho-beta-D-ribosyl)imidazole-4-carboxamide + L-glutamine = D-erythro-1-(imidazol-4-yl)glycerol 3-phosphate + 5-amino-1-(5-phospho-beta-D-ribosyl)imidazole-4-carboxamide + L-glutamate + H(+) [RHEA:24793]
  L-glutamine + H2O = L-glutamate + NH4(+) [RHEA:15889]
Step 6 of 9: imidazoleglycerol-phosphate dehydratase (EC 4.2.1.19). Genes: hisB (RVR_2184, A0A7U3VMK8)
  D-erythro-1-(imidazol-4-yl)glycerol 3-phosphate = 3-(imidazol-4-yl)-2-oxopropyl phosphate + H2O [RHEA:11040]
Step 7 of 9: histidinol-phosphate transaminase (EC 2.6.1.9). Genes: hisC (RVR_2190, A0A7U3UQD4)
  L-histidinol phosphate + 2-oxoglutarate = 3-(imidazol-4-yl)-2-oxopropyl phosphate + L-glutamate [RHEA:23744]
Step 8 of 9: histidinol-phosphatase (EC 3.1.3.15). Genes: RVR_6825 (A0A7U3UWD7)
  L-histidinol phosphate + H2O = L-histidinol + phosphate [RHEA:14465]
Step 9 of 9: histidinol dehydrogenase (EC 1.1.1.23). Genes: hisD (RVR_2187, A0A7U3UQA7)
  L-histidinol + 2 NAD(+) + H2O = L-histidine + 2 NADH + 3 H(+) [RHEA:20641]
